EMBL GEMs Mailhella massiliensis Marseille P3199: Histidine metabolism
Organism: Mailhella massiliensis Marseille P3199
11 reactions and 10 genes.
The model file names no subsystems; reactions are grouped by the subsystem or pathway that their identifiers have in BiGG, VMH, KEGG or MetaCyc, so a group may be only a fragment of its pathway.

- H2O + L-Histidinol phosphate => L-Histidinol + Phosphate in the cytosol. Histidinol-phosphatase (EC 3.1.3.15), encoded by WP_077071485.1 or WP_077072604.1.
- H2O + L-Histidinol + 2 NAD+ => 3 H+ + L-Histidine + 2 NADH in the cytosol. Histidinol dehydrogenase (EC 1.1.1.23), encoded by WP_077073546.1.
- L-Histidine => Ammonium + Urocanate in the cytosol. Histidase r (EC 4.3.1.3), encoded by WP_077073574.1.
- H2O + Urocanate => 4-Imidazolone-5-propanoate in the cytosol. Urocanase (EC 4.2.1.49), no gene assigned.
- ATP + Alpha-D-Ribose 5-phosphate <=> AMP + H+ + 5-Phospho-alpha-D-ribose 1-diphosphate in the cytosol. Phosphoribosylpyrophosphate synthetase (EC 2.7.6.1), encoded by WP_077071753.1.
- ATP + 5-Phospho-alpha-D-ribose 1-diphosphate => Diphosphate + 1-(5-Phosphoribosyl)-ATP in the cytosol. ATP phosphoribosyltransferase (EC 2.4.2.17), encoded by WP_077074011.1.
- H2O + 1-(5-Phosphoribosyl)-ATP => H+ + Diphosphate + 1-(5-Phosphoribosyl)-AMP in the cytosol. Phosphoribosyl-ATP pyrophosphatase (EC 3.6.1.31), encoded by WP_077074012.1.
- H2O + 1-(5-Phosphoribosyl)-AMP => 1-(5-Phosphoribosyl)-5-[(5-phosphoribosylamino)methylideneamino]imidazole-4-carboxamide in the cytosol. Phosphoribosyl-AMP cyclohydrolase (EC 3.5.4.19), encoded by WP_077074012.1.
- 1-(5-Phosphoribosyl)-5-[(5-phosphoribosylamino)methylideneamino]imidazole-4-carboxamide <=> 5-[(5-phospho-1-deoxyribulos-1-ylamino)methylideneamino]-1-(5-phosphoribosyl)imidazole-4-carboxamide in the cytosol. 1-(5-phosphoribosyl)-5-[(5-phosphoribosylamino)methylideneamino)imidazole-4-carboxamide isomerase (EC 5.3.1.16), encoded by WP_077071487.1.
- L-Glutamine + 5-[(5-phospho-1-deoxyribulos-1-ylamino)methylideneamino]-1-(5-phosphoribosyl)imidazole-4-carboxamide => 5-Amino-1-(5-Phospho-D-ribosyl)imidazole-4-carboxamide + D-erythro-1-(Imidazol-4-yl)glycerol 3-phosphate + L-Glutamate + H+ in the cytosol. Imidazole-glycerol-3-phosphate synthase (EC 4.1.3.-), encoded by WP_077074148.1 or (WP_077074007.1 and WP_077074148.1).
- D-erythro-1-(Imidazol-4-yl)glycerol 3-phosphate => H2O + 3-(Imidazol-4-yl)-2-oxopropyl phosphate in the cytosol. Imidazoleglycerol-phosphate dehydratase (EC 4.2.1.19), encoded by WP_077071485.1.

Genes: WP_077074011.1, WP_077073574.1, WP_077073546.1, WP_077071485.1, WP_077072604.1, WP_077074148.1, WP_077074007.1, WP_077074012.1, WP_077071487.1, WP_077071753.1